Clusters of the STRING functional association network
Organism: Ixodes scapularis

Acyltransferase ChoActase/COT/CPT: B7PAZ5_IXOSC, B7PHG5_IXOSC, B7PN81_IXOSC, B7PNG2_IXOSC, B7PPG9_IXOSC, B7PRX0_IXOSC, B7PTD1_IXOSC, B7PVQ2_IXOSC, B7PWG8_IXOSC, B7Q2W7_IXOSC, B7QAH0_IXOSC, B7QAT6_IXOSC, B7QD11_IXOSC, B7QDA9_IXOSC, B7QKP5_IXOSC, B7QNL8_IXOSC, B7QNL9_IXOSC
Acyltransferase ChoActase/COT/CPT: B7PHG5_IXOSC, B7PN81_IXOSC, B7PPG9_IXOSC, B7PRX0_IXOSC, B7PVQ2_IXOSC, B7PWG8_IXOSC, B7QAT6_IXOSC, B7QD11_IXOSC, B7QDA9_IXOSC, B7QKP5_IXOSC, B7QNL8_IXOSC
Mixed, incl. O-palmitoyltransferase activity, and Carnitine transport: B7PHG5_IXOSC, B7PRX0_IXOSC, B7PWG8_IXOSC, B7QD11_IXOSC, B7QDA9_IXOSC, B7QKP5_IXOSC
RNA exonuclease REXO1/REXO3/REXO4-like, and Exonuclease: B7P3V4_IXOSC, B7PS66_IXOSC, B7Q099_IXOSC, B7Q8N8_IXOSC, B7QLI6_IXOSC
ABC transporter-like, ATP-binding domain: B7P1F3_IXOSC, B7P2D9_IXOSC, B7P6B4_IXOSC, B7P6F5_IXOSC, B7P8A6_IXOSC, B7P8A9_IXOSC, B7P8I3_IXOSC, B7PAI6_IXOSC, B7PAL2_IXOSC, B7PCD7_IXOSC, B7PET7_IXOSC, B7PG12_IXOSC, B7PGC8_IXOSC, B7PH50_IXOSC, B7PIA4_IXOSC, B7PJ52_IXOSC, B7PJU4_IXOSC, B7PLG9_IXOSC, B7PNB3_IXOSC, B7PNB4_IXOSC, B7PPA3_IXOSC, B7PPK4_IXOSC, B7PVF7_IXOSC, B7PXN2_IXOSC, B7PY12_IXOSC, B7PY13_IXOSC, B7PY15_IXOSC, B7PY16_IXOSC, B7PYC4_IXOSC, B7Q1C8_IXOSC, B7Q374_IXOSC, B7Q3P6_IXOSC, B7Q5I6_IXOSC, B7Q8V1_IXOSC, B7QAN2_IXOSC, B7QAN3_IXOSC, B7QAY3_IXOSC, B7QAY4_IXOSC, B7QB04_IXOSC, B7QBE9_IXOSC, B7QBF0_IXOSC, B7QBF1_IXOSC, B7QBF3_IXOSC, B7QBF4_IXOSC, B7QBF6_IXOSC, B7QBF7_IXOSC, B7QBG0_IXOSC, B7QDW1_IXOSC, B7QEE4_IXOSC, B7QF64_IXOSC, B7QGR7_IXOSC, B7QGR8_IXOSC, B7QGR9_IXOSC, B7QIZ7_IXOSC, B7QJG1_IXOSC, B7QKN2_IXOSC, B7QL10_IXOSC, B7QN89_IXOSC
ABC transporter, and ABC transporter-like, conserved site: B7P1F3_IXOSC, B7P2D9_IXOSC, B7P6B4_IXOSC, B7P8A6_IXOSC, B7P8A9_IXOSC, B7P8I3_IXOSC, B7PAI6_IXOSC, B7PAL2_IXOSC, B7PCD7_IXOSC, B7PET7_IXOSC, B7PG12_IXOSC, B7PH50_IXOSC, B7PIA4_IXOSC, B7PJ52_IXOSC, B7PJU4_IXOSC, B7PLG9_IXOSC, B7PNB3_IXOSC, B7PNB4_IXOSC, B7PPK4_IXOSC, B7PY12_IXOSC, B7PY13_IXOSC, B7PYC4_IXOSC, B7Q1C8_IXOSC, B7Q374_IXOSC, B7Q5I6_IXOSC, B7Q8V1_IXOSC, B7QAN2_IXOSC, B7QAN3_IXOSC, B7QAY3_IXOSC, B7QAY4_IXOSC, B7QBE9_IXOSC, B7QBF0_IXOSC, B7QBF1_IXOSC, B7QBF3_IXOSC, B7QBF4_IXOSC, B7QBF6_IXOSC, B7QBF7_IXOSC, B7QBG0_IXOSC, B7QDW1_IXOSC, B7QEE4_IXOSC, B7QF64_IXOSC, B7QIZ7_IXOSC, B7QKN2_IXOSC, B7QL10_IXOSC
ABC transporter-like, ATP-binding domain: B7P1F3_IXOSC, B7P2D9_IXOSC, B7P6B4_IXOSC, B7P8A6_IXOSC, B7P8A9_IXOSC, B7P8I3_IXOSC, B7PAI6_IXOSC, B7PAL2_IXOSC, B7PCD7_IXOSC, B7PET7_IXOSC, B7PG12_IXOSC, B7PH50_IXOSC, B7PIA4_IXOSC, B7PJ52_IXOSC, B7PJU4_IXOSC, B7PLG9_IXOSC, B7PNB3_IXOSC, B7PNB4_IXOSC, B7PY12_IXOSC, B7PY13_IXOSC, B7PYC4_IXOSC, B7Q1C8_IXOSC, B7Q374_IXOSC, B7Q5I6_IXOSC, B7Q8V1_IXOSC, B7QAN2_IXOSC, B7QAN3_IXOSC, B7QAY3_IXOSC, B7QAY4_IXOSC, B7QBE9_IXOSC, B7QBF0_IXOSC, B7QBF3_IXOSC, B7QBF4_IXOSC, B7QBG0_IXOSC, B7QDW1_IXOSC, B7QEE4_IXOSC, B7QKN2_IXOSC, B7QL10_IXOSC
ABC transporter-like, conserved site, and ABC transporter: B7P8A6_IXOSC, B7PAI6_IXOSC, B7PAL2_IXOSC, B7PCD7_IXOSC, B7PH50_IXOSC, B7PJ52_IXOSC, B7PJU4_IXOSC, B7PLG9_IXOSC, B7PY13_IXOSC, B7PYC4_IXOSC, B7Q374_IXOSC, B7Q5I6_IXOSC, B7Q8V1_IXOSC, B7QAN2_IXOSC, B7QAN3_IXOSC, B7QBF0_IXOSC, B7QBF3_IXOSC, B7QBF4_IXOSC, B7QBG0_IXOSC, B7QEE4_IXOSC, B7QL10_IXOSC
Azathioprine ADME, and ABC transporter-like, conserved site: B7PAI6_IXOSC, B7PAL2_IXOSC, B7PCD7_IXOSC, B7PH50_IXOSC, B7PJ52_IXOSC, B7PY13_IXOSC, B7Q374_IXOSC, B7Q5I6_IXOSC, B7Q8V1_IXOSC, B7QAN2_IXOSC, B7QAN3_IXOSC, B7QBF0_IXOSC, B7QBF4_IXOSC, B7QBG0_IXOSC, B7QL10_IXOSC
Azathioprine ADME: B7PCD7_IXOSC, B7PH50_IXOSC, B7PY13_IXOSC, B7QAN3_IXOSC, B7QBG0_IXOSC, B7QL10_IXOSC
ABC transporter type 1, transmembrane domain superfamily: B7PAI6_IXOSC, B7PAL2_IXOSC, B7PJ52_IXOSC, B7Q5I6_IXOSC, B7QAN2_IXOSC, B7QBF4_IXOSC
ABC transporter: B7P1F3_IXOSC, B7P2D9_IXOSC, B7P6B4_IXOSC, B7P8A9_IXOSC, B7P8I3_IXOSC, B7PET7_IXOSC, B7PG12_IXOSC, B7PIA4_IXOSC, B7PNB3_IXOSC, B7PNB4_IXOSC, B7PY12_IXOSC, B7Q1C8_IXOSC, B7QAY3_IXOSC, B7QAY4_IXOSC, B7QBE9_IXOSC, B7QDW1_IXOSC, B7QKN2_IXOSC
ABC transporter: B7P2D9_IXOSC, B7P6B4_IXOSC, B7P8A9_IXOSC, B7P8I3_IXOSC, B7PNB3_IXOSC, B7PNB4_IXOSC, B7Q1C8_IXOSC, B7QAY3_IXOSC, B7QBE9_IXOSC, B7QDW1_IXOSC, B7QKN2_IXOSC
Mitochondrial ABC transporters, and ABC transporter: B7P2D9_IXOSC, B7P8A9_IXOSC, B7P8I3_IXOSC, B7PNB4_IXOSC, B7Q1C8_IXOSC, B7QDW1_IXOSC
Iron-sulfur cluster transmembrane transport, and ABC transporter: B7P6B4_IXOSC, B7PNB3_IXOSC, B7QAY3_IXOSC, B7QBE9_IXOSC, B7QKN2_IXOSC
ABC transporter C family, six-transmembrane helical domain 2, and ABC transporter transmembrane region: B7PPK4_IXOSC, B7QBF1_IXOSC, B7QBF6_IXOSC, B7QBF7_IXOSC, B7QF64_IXOSC, B7QIZ7_IXOSC
Mixed, incl. Somatic stem cell division, and Protein localization to nucleolus: B7P718_IXOSC, B7PBG9_IXOSC, B7PXV8_IXOSC, B7QCU0_IXOSC, B7QG91_IXOSC
Profilin binding, and Type 1 protein exporter: B7P6F5_IXOSC, B7PGC8_IXOSC, B7PPA3_IXOSC, B7PVF7_IXOSC, B7PXN2_IXOSC, B7PY15_IXOSC, B7PY16_IXOSC, B7Q3P6_IXOSC, B7QB04_IXOSC, B7QGR7_IXOSC, B7QGR8_IXOSC, B7QGR9_IXOSC, B7QJG1_IXOSC
Type 1 protein exporter: B7P6F5_IXOSC, B7PPA3_IXOSC, B7PVF7_IXOSC, B7PXN2_IXOSC, B7Q3P6_IXOSC
Profilin binding: B7PGC8_IXOSC, B7QB04_IXOSC, B7QGR7_IXOSC, B7QGR8_IXOSC, B7QGR9_IXOSC, B7QJG1_IXOSC
ABC transporters, and ABC-2 type transporter: B7P1C4_IXOSC, B7P546_IXOSC, B7PDH2_IXOSC, B7PDV5_IXOSC, B7PEF4_IXOSC, B7PEF5_IXOSC, B7PIA5_IXOSC, B7PJI1_IXOSC, B7PLA4_IXOSC, B7PMR5_IXOSC, B7PMR6_IXOSC, B7PN18_IXOSC, B7PSS4_IXOSC, B7PZP1_IXOSC, B7Q372_IXOSC, B7Q3L7_IXOSC, B7Q3L8_IXOSC, B7Q4J3_IXOSC, B7Q4L7_IXOSC, B7QAN6_IXOSC, B7QAY5_IXOSC, B7QBE8_IXOSC, B7QBF2_IXOSC, B7QCH0_IXOSC, B7QH90_IXOSC, B7QKN0_IXOSC, B7QKV1_IXOSC, B7QN88_IXOSC
ABC-2 type transporter, and ABC transporters: B7P546_IXOSC, B7PEF4_IXOSC, B7PEF5_IXOSC, B7PIA5_IXOSC, B7PLA4_IXOSC, B7PMR5_IXOSC, B7PMR6_IXOSC, B7PN18_IXOSC, B7PSS4_IXOSC, B7Q3L7_IXOSC, B7Q3L8_IXOSC, B7Q4L7_IXOSC, B7QAN6_IXOSC, B7QBF2_IXOSC, B7QCH0_IXOSC, B7QKN0_IXOSC, B7QKV1_IXOSC
ABC-2 type transporter, and HDL remodeling: B7P546_IXOSC, B7PEF4_IXOSC, B7PEF5_IXOSC, B7PIA5_IXOSC, B7PLA4_IXOSC, B7PMR5_IXOSC, B7PMR6_IXOSC, B7PSS4_IXOSC, B7Q3L7_IXOSC, B7Q3L8_IXOSC, B7QAN6_IXOSC, B7QKV1_IXOSC
ABC-2 type transporter, and HDL remodeling: B7PEF4_IXOSC, B7PEF5_IXOSC, B7PLA4_IXOSC, B7PMR6_IXOSC, B7PSS4_IXOSC, B7Q3L7_IXOSC, B7QKV1_IXOSC
ABC transporter C family, six-transmembrane helical domain 2, and ABC transporters: B7PN18_IXOSC, B7Q4L7_IXOSC, B7QBF2_IXOSC, B7QCH0_IXOSC, B7QKN0_IXOSC
Mixed, incl. Establishment of meiotic spindle localization, and Negative regulation of protein localization to plasma membrane: B7P1C4_IXOSC, B7PDV5_IXOSC, B7PZP1_IXOSC, B7Q372_IXOSC, B7QAY5_IXOSC, B7QBE8_IXOSC, B7QN88_IXOSC
Transcriptional activation of mitochondrial biogenesis, and Transcription from mitochondrial promoters: B7P5Z7_IXOSC, B7P694_IXOSC, B7PEI5_IXOSC, B7PHJ2_IXOSC, B7PIF7_IXOSC, B7PNA4_IXOSC, B7PPS0_IXOSC, B7PRH8_IXOSC, B7PSG9_IXOSC, B7PY83_IXOSC, B7PZS2_IXOSC, B7PZS7_IXOSC, B7Q0L5_IXOSC, B7Q1Z7_IXOSC, B7Q2H9_IXOSC, B7Q357_IXOSC, B7Q3F6_IXOSC, B7Q9Q9_IXOSC, B7QFX3_IXOSC, B7QJ35_IXOSC
Positive regulation of circadian sleep/wake cycle, sleep, and Inward rectifier potassium channel activity: B7P0N6_IXOSC, B7PBM3_IXOSC, B7PEW9_IXOSC, B7PN47_IXOSC, B7PTF3_IXOSC, B7PUR7_IXOSC, B7PWJ7_IXOSC, B7Q4R1_IXOSC, B7Q7L7_IXOSC, B7Q7L8_IXOSC, B7Q877_IXOSC, B7QAD0_IXOSC, B7QBL4_IXOSC, B7QCH4_IXOSC, B7QCN0_IXOSC
Reflex, and Inward rectifier potassium channel activity: B7P0N6_IXOSC, B7PBM3_IXOSC, B7PEW9_IXOSC, B7PN47_IXOSC, B7PTF3_IXOSC, B7PWJ7_IXOSC, B7Q4R1_IXOSC, B7Q877_IXOSC, B7QAD0_IXOSC, B7QCN0_IXOSC
Voltage-gated channel: B7P0N6_IXOSC, B7PBM3_IXOSC, B7PTF3_IXOSC, B7Q4R1_IXOSC, B7Q877_IXOSC
Transcriptional activation of mitochondrial biogenesis, and ApaG domain: B7P694_IXOSC, B7PHJ2_IXOSC, B7PIF7_IXOSC, B7PPS0_IXOSC, B7PRH8_IXOSC, B7PSG9_IXOSC, B7PY83_IXOSC, B7PZS2_IXOSC, B7PZS7_IXOSC, B7Q0L5_IXOSC, B7Q2H9_IXOSC, B7Q357_IXOSC, B7Q9Q9_IXOSC, B7QFX3_IXOSC, B7QJ35_IXOSC
Calcium-activated potassium channel activity, and Ca2+ activated K+ channels: B7PUR7_IXOSC, B7Q7L7_IXOSC, B7Q7L8_IXOSC, B7QBL4_IXOSC, B7QCH4_IXOSC
Mitochondrial DNA replication, and Ribosomal RNA adenine dimethylase: B7PHJ2_IXOSC, B7PIF7_IXOSC, B7PPS0_IXOSC, B7PSG9_IXOSC, B7PY83_IXOSC, B7PZS7_IXOSC, B7Q357_IXOSC, B7QJ35_IXOSC
Mixed, incl. Asparaginase activity, and Josephin domain DUBs: B7P2K5_IXOSC, B7P6J5_IXOSC, B7PMM4_IXOSC, B7PRQ0_IXOSC, B7Q1C6_IXOSC, B7QAT9_IXOSC
Ion transport by P-type ATPases, and Zinc ion transport: B7P2M1_IXOSC, B7P357_IXOSC, B7P4W0_IXOSC, B7P4Y7_IXOSC, B7P5C0_IXOSC, B7P5D0_IXOSC, B7P5U9_IXOSC, B7P716_IXOSC, B7P7L9_IXOSC, B7P8M1_IXOSC, B7P8W7_IXOSC, B7P9D1_IXOSC, B7P9E4_IXOSC, B7P9H0_IXOSC, B7P9X2_IXOSC, B7PA08_IXOSC, B7PAU5_IXOSC, B7PBI9_IXOSC, B7PDF7_IXOSC, B7PFH9_IXOSC, B7PFI0_IXOSC, B7PG96_IXOSC, B7PH82_IXOSC, B7PHU7_IXOSC, B7PHU8_IXOSC, B7PIG2_IXOSC, B7PKI6_IXOSC, B7PLW0_IXOSC, B7PM27_IXOSC, B7PNF5_IXOSC, B7PNU7_IXOSC, B7PP18_IXOSC, B7PPY4_IXOSC, B7PQS6_IXOSC, B7PRX8_IXOSC, B7PSH2_IXOSC, B7PTA2_IXOSC, B7PU91_IXOSC, B7PWR1_IXOSC, B7PXU2_IXOSC, B7PZH9_IXOSC, B7PZN7_IXOSC, B7Q1F4_IXOSC, B7Q2T9_IXOSC, B7Q3R4_IXOSC, B7Q3R6_IXOSC, B7Q3R8_IXOSC, B7Q3T0_IXOSC, B7Q8N7_IXOSC, B7Q9C2_IXOSC, B7QA61_IXOSC, B7QAC3_IXOSC, B7QBP7_IXOSC, B7QEC2_IXOSC, B7QHR8_IXOSC, B7QJI1_IXOSC, B7QK25_IXOSC, B7QKQ1_IXOSC
Ion transport by P-type ATPases, and Flippase activity: B7P357_IXOSC, B7P4W0_IXOSC, B7P5D0_IXOSC, B7P5U9_IXOSC, B7P8M1_IXOSC, B7P9D1_IXOSC, B7P9E4_IXOSC, B7P9H0_IXOSC, B7P9X2_IXOSC, B7PBI9_IXOSC, B7PDF7_IXOSC, B7PFH9_IXOSC, B7PFI0_IXOSC, B7PG96_IXOSC, B7PHU7_IXOSC, B7PHU8_IXOSC, B7PIG2_IXOSC, B7PLW0_IXOSC, B7PRX8_IXOSC, B7PTA2_IXOSC, B7PXU2_IXOSC, B7PZH9_IXOSC, B7PZN7_IXOSC, B7Q2T9_IXOSC, B7Q3R8_IXOSC, B7Q9C2_IXOSC, B7QJI1_IXOSC, B7QK25_IXOSC, B7QKQ1_IXOSC
Ion transport by P-type ATPases, and Flippase activity: B7P5U9_IXOSC, B7P8M1_IXOSC, B7P9D1_IXOSC, B7P9E4_IXOSC, B7PDF7_IXOSC, B7PFH9_IXOSC, B7PFI0_IXOSC, B7PG96_IXOSC, B7PHU7_IXOSC, B7PHU8_IXOSC, B7PIG2_IXOSC, B7PLW0_IXOSC, B7PZH9_IXOSC, B7PZN7_IXOSC, B7Q2T9_IXOSC, B7QK25_IXOSC, B7QKQ1_IXOSC
ATPase-coupled intramembrane lipid transporter activity: B7PFH9_IXOSC, B7PFI0_IXOSC, B7PIG2_IXOSC, B7PZH9_IXOSC, B7Q2T9_IXOSC
Cation-transporting ATPase complex, and Cellular sodium ion homeostasis: B7P8M1_IXOSC, B7P9E4_IXOSC, B7PDF7_IXOSC, B7PHU8_IXOSC, B7QKQ1_IXOSC
P-type calcium transporter activity, and Inositol hexakisphosphate binding: B7P4W0_IXOSC, B7P5D0_IXOSC, B7P9H0_IXOSC, B7PRX8_IXOSC, B7PXU2_IXOSC, B7Q9C2_IXOSC
